Glycerol degradation via glycerol kinase pathway in Alicycliphilus denitrificans K601

Class: Polyol metabolism. Proteins placed by automatic annotation (unreviewed entries).

Sub-pathway: sn-glycerol 3-phosphate from glycerol
Step 1 of 1: glycerol kinase (EC 2.7.1.30). Genes: glpK (Alide2_4370, F4G8F1)
  glycerol + ATP = sn-glycerol 3-phosphate + ADP + H(+) [RHEA:21644]
